Fatty acids biosynthesis in Desulfobacca acetoxidans DSM 11109

Genome GCF_000195295.1 (Thermodesulfobacteriota); 10 of 15 orthologous groups present.

- AccB, Biotin carboxyl carrier protein (COG0511): DESAC_RS15500 (WP_013707727.1, 655 aa)
- FabD, Malonyl CoA-acyl carrier protein transacylase (COG0331; EC 2.3.1.39): DESAC_RS00080 (WP_013705030.1, 314 aa)
- FabH, 3-oxoacyl-[acyl-carrier-protein] synthase III (COG0332; EC 2.3.1.41;EC 2.3.1.180): DESAC_RS10880 (WP_013707125.1, 328 aa)
- FabG, 3-oxoacyl-[acyl-carrier-protein] reductase (COG1028; EC 1.1.1.100): DESAC_RS02730 (WP_013705550.1, 248 aa)
- FabA, 3-hydroxymyristoyl/3-hydroxydecanoyl-[acyl carrier protein] dehydratase (COG0764; EC 4.2.1.59): DESAC_RS13515 (WP_013707639.1, 155 aa)
- FabB, 3-oxoacyl-[acyl-carrier-protein] synthase (COG0304; EC 2.3.1.41): DESAC_RS02220 (WP_013705445.1, 441 aa), DESAC_RS02740 (WP_013705552.1, 415 aa), DESAC_RS09740 (WP_013706893.1, 441 aa)
- FadB, 3-hydroxyacyl-CoA dehydrogenase (COG1250; EC 1.1.1.35): DESAC_RS09745 (WP_013706894.1, 298 aa)
- CaiD, Enoyl-CoA hydratase/carnithine racemase (COG1024; EC 4.2.1.17;EC 4.2.1.149): DESAC_RS07880 (WP_013706548.1, 258 aa), DESAC_RS11950 (WP_013707330.1, 259 aa), DESAC_RS14225 (WP_013707759.1, 250 aa)
- CaiA, Acyl-CoA dehydrogenase (COG1960; EC 1.3.99.-): DESAC_RS02715 (WP_013705547.1, 385 aa)
- AcpP, Acyl carrier protein (COG0236): DESAC_RS02735 (WP_013705551.1, 77 aa)
Not found in this genome: AccA (COG0825), AccC (COG0439), AccD (COG0777), FabI (COG0623), PaaJ (COG0183)
